EMBL GEMs Thalassospira profundimaris WP0211: NAD Metabolism
Organism: Thalassospira profundimaris WP0211
5 reactions and 3 genes.
The model file names no subsystems; reactions are grouped by the subsystem or pathway that their identifiers have in BiGG, VMH, KEGG or MetaCyc, so a group may be only a fragment of its pathway.

1. Nicotinate-mononucleotide adenylyltransferase (NADS2), EC 6.3.5.1
   ATP + Deamino-NAD+ + L-Glutamine + H2O -> AMP + L-Glutamate + H+ + Nicotinamide adenine dinucleotide + Diphosphate  (cytosol)
   Genes: WP_008891589.1

2. Nicotinamide ribonucleotide phosphohydrolase (NMNHYD), EC 3.1.3.5
   H2O + NMN -> Phosphate + N Ribosylnicotinamide C11H15N2O5  (cytosol)
   Genes: WP_008891062.1

3. Purine nucleoside phosphorylase (PNP), EC 2.4.2.1
   Phosphate + N Ribosylnicotinamide C11H15N2O5 <-> H+ + Nicotinamide + Alpha-D-Ribose 1-phosphate  (cytosol)
   Genes: WP_008890744.1

4. Nucleotide phosphatase (NP1), EC 2.4.2.1
   H+ + Nicotinate + Alpha-D-Ribose 1-phosphate -> Phosphate + Nicotinate D-ribonucleoside  (cytosol)
   Genes: WP_008890744.1

5. Nicotinate D-ribonucleotide synthase (ATP) (NICRNS), EC 2.7.1.173
   ATP + Nicotinate D-ribonucleoside -> ADP + H+ + Nicotinate D-ribonucleotide  (cytosol)
   Genes: WP_008891062.1